L-tryptophan biosynthesis in Rosenbergiella nectarea

Class: Amino-acid biosynthesis. Proteins placed by automatic annotation (unreviewed entries).

Sub-pathway: L-tryptophan from chorismate
Step 1 of 5: anthranilate synthase (EC 4.1.3.27). Genes: SAMN05216522_105218 (A0A1H9I5F7)
  chorismate + L-glutamine = anthranilate + pyruvate + L-glutamate + H(+) [RHEA:21732]
Step 2 of 5: anthranilate phosphoribosyltransferase (EC 2.4.2.18). Genes: trpD (SAMN05216522_105216, A0A1H9I5A5)
  N-(5-phospho-beta-D-ribosyl)anthranilate + diphosphate = 5-phospho-alpha-D-ribose 1-diphosphate + anthranilate [RHEA:11768]
Step 4 of 5: indole-3-glycerol-phosphate synthase (EC 4.1.1.48); phosphoribosylanthranilate isomerase (EC 5.3.1.24). Genes: trpF (SAMN05216522_105215, A0A1H9I563)
  1-(2-carboxyphenylamino)-1-deoxy-D-ribulose 5-phosphate + H(+) = (1S,2R)-1-C-(indol-3-yl)glycerol 3-phosphate + CO2 + H2O [RHEA:23476]
  N-(5-phospho-beta-D-ribosyl)anthranilate = 1-(2-carboxyphenylamino)-1-deoxy-D-ribulose 5-phosphate [RHEA:21540]
Step 5 of 5: tryptophan synthase (EC 4.2.1.20). Genes: trpA (SAMN05216522_105213, A0A1H9I4N7), trpB (SAMN05216522_105214, A0A1H9I547)
  (1S,2R)-1-C-(indol-3-yl)glycerol 3-phosphate + L-serine = D-glyceraldehyde 3-phosphate + L-tryptophan + H2O [RHEA:10532]
